IMP biosynthesis via salvage pathway in Podospora anserina S mat+

Class: Purine metabolism. Proteins placed by automatic annotation (unreviewed entries).

Other members. Genes: B2AUD7
